Transport in Lactobacillus senioris DSM 24302 JCM 17472
Subsystem of EMBL GEMs Lactobacillus senioris DSM 24302 JCM 17472, a genome-scale metabolic model of Lactobacillus senioris DSM 24302 JCM 17472. It holds 62 reactions and 49 genes.
The model file names no subsystems; reactions are grouped by the subsystem or pathway that their identifiers have in BiGG, VMH, KEGG or MetaCyc, so a group may be only a fragment of its pathway.

1. L arabinitol transport via passive diffusion
   L Arabinitol [extracellular space] ⇌ L Arabinitol [cytosol]

2. 4 aminobenzoate extracellular to cytosol
   4-Aminobenzoate [extracellular space] ⇌ 4-Aminobenzoate [cytosol]

3. R R  butanediol transport
   R R 2 3 Butanediol [cytosol] ⇌ R R 2 3 Butanediol [extracellular space]

4. Calcium efflux  via ABC system, EC 3.6.3, 3.6.3.8
   ATP [cytosol] + Calcium [cytosol] + H2O [cytosol] → ADP [cytosol] + H+ [cytosol] + Phosphate [cytosol] + Calcium [extracellular space]
   Genes: WP_056978037.1

5. Cadmium transport out via ABC system, EC 3.6.3.46
   ATP [cytosol] + Cadmium [cytosol] + H2O [cytosol] → ADP [cytosol] + H+ [cytosol] + Phosphate [cytosol] + Cadmium [extracellular space]
   Genes: WP_056977614.1

6. Cadminum transport out via antiport
   Cadmium [cytosol] + H+ [extracellular space] + Potassium [extracellular space] → H+ [cytosol] + Potassium [cytosol] + Cadmium [extracellular space]
   Genes: WP_056978599.1

7. Oligo-cellulose (6) transport via ABC system
   ATP [cytosol] + H2O [cytosol] + Cellulose (n=6 repeating units) [extracellular space] → ADP [cytosol] + H+ [cytosol] + Phosphate [cytosol] + Cellulose (n=6 repeating units) [cytosol]

8. Choline transport via ABC system
   ATP [cytosol] + H2O [cytosol] + Choline [extracellular space] → ADP [cytosol] + Choline [cytosol] + H+ [cytosol] + Phosphate [cytosol]
   Genes: WP_056977193.1 and WP_056977195.1

9. Cobalt transport via ABC system
   ATP [cytosol] + H2O [cytosol] + Co2+ [extracellular space] → ADP [cytosol] + Co2+ [cytosol] + H+ [cytosol] + Phosphate [cytosol]
   Genes: WP_056978538.1 and WP_056978540.1 and WP_056978542.1

10. COAt
   CoA [extracellular space] ⇌ CoA [cytosol]

11. L-carnitine transport via ABC system
   ATP [cytosol] + H2O [cytosol] + L-Carnitine [extracellular space] → ADP [cytosol] + L-Carnitine [cytosol] + H+ [cytosol] + Phosphate [cytosol]
   Genes: WP_056977193.1 and WP_056977195.1

12. Cytosine transport in via proton symport
   Cytosine [extracellular space] + H+ [extracellular space] → Cytosine [cytosol] + H+ [cytosol]
   Genes: WP_056978484.1

13. Diacetyl transport out via proton antiport
   H+ [extracellular space] + Diacetyl [cytosol] → H+ [cytosol] + Diacetyl [extracellular space]

14. D-alanine transport via proton symport
   D-Alanine [extracellular space] + H+ [extracellular space] ⇌ D-Alanine [cytosol] + H+ [cytosol]
   Genes: WP_056978252.1

15. Dodecanoate transport via proton symport
   Dodecanoate (n-C12:0) [periplasm] + H+ [periplasm] → Dodecanoate (n-C12:0) [cytosol] + H+ [cytosol]

16. Dihydroxyacetone transport via facilitated diffusion
   Dihydroxyacetone [extracellular space] ⇌ Dihydroxyacetone [cytosol]

17. Dipeptide transport via ABC system  cgly
   ATP [cytosol] + H2O [cytosol] + Cys-Gly [extracellular space] → ADP [cytosol] + Cys-Gly [cytosol] + H+ [cytosol] + Phosphate [cytosol]
   Genes: WP_056977527.1 and WP_056977529.1 and WP_056977531.1 and WP_056977533.1

18. D-serine transport via proton symport
   H+ [extracellular space] + D-Serine [extracellular space] ⇌ H+ [cytosol] + D-Serine [cytosol]
   Genes: WP_056978252.1

19. Iron (II) transport via ABC system
   ATP [cytosol] + H2O [cytosol] + Fe2+ [extracellular space] → ADP [cytosol] + Fe2+ [cytosol] + H+ [cytosol] + Phosphate [cytosol]
   Genes: WP_056977796.1

20. Folate transport via proton simport
   H+ [extracellular space] + Folate [extracellular space] ⇌ H+ [cytosol] + Folate [cytosol]

21. Formate transport out via proton antiport
   Formate [cytosol] + H+ [extracellular space] → H+ [cytosol] + Formate [extracellular space]

22. D gluconate transport via proton symport
   H+ [extracellular space] + D Gluconate [extracellular space] → H+ [cytosol] + D Gluconate [cytosol]
   Genes: WP_056978500.1

23. D-gluconate transport via proton symport, reversible
   D-Gluconate [extracellular space] + H+ [extracellular space] ⇌ D-Gluconate [cytosol] + H+ [cytosol]
   Genes: WP_056978500.1

24. L-glutamine transport via ABC system, EC 3.6.3.21
   ATP [cytosol] + H2O [cytosol] + L-Glutamine [extracellular space] → ADP [cytosol] + L-Glutamine [cytosol] + H+ [cytosol] + Phosphate [cytosol]
   Genes: WP_056978631.1 and WP_056978633.1 and WP_056978634.1 and WP_056978636.1

25. L-glutamate transport via ABC system, EC 3.6.3.21
   ATP [cytosol] + H2O [cytosol] + L-Glutamate [extracellular space] → ADP [cytosol] + L-Glutamate [cytosol] + H+ [cytosol] + Phosphate [cytosol]
   Genes: WP_056977287.1 and WP_056977289.1

26. Glycine betaine transport via ABC system
   ATP [cytosol] + H2O [cytosol] + Glycine betaine [extracellular space] → ADP [cytosol] + Glycine betaine [cytosol] + H+ [cytosol] + Phosphate [cytosol]
   Genes: (WP_056977193.1 and WP_056977195.1) or (WP_056977395.1 and WP_056977398.1 and WP_056977400.1)

27. Glycine betaine transport via proton symport, reversible
   Glycine betaine [extracellular space] + H+ [extracellular space] ⇌ Glycine betaine [cytosol] + H+ [cytosol]

28. Glycerol transport via uniport (facilitated diffusion)
   Glycerol [extracellular space] → Glycerol [cytosol]
   Genes: WP_056977739.1

29. Hexadecanoate transport via proton symport
   H+ [periplasm] + Hexadecanoate (n-C16:0) [periplasm] → H+ [cytosol] + Hexadecanoate (n-C16:0) [cytosol]
   Genes: WP_056977129.1

30. Ydroxyphenylacetate transport in via proton symporter
   H+ [extracellular space] + 4-Hydroxyphenylacetate [extracellular space] ⇌ H+ [cytosol] + 4-Hydroxyphenylacetate [cytosol]

31. L isoleucine reversible transport via proton symport
   H+ [extracellular space] + L-Isoleucine [extracellular space] ⇌ H+ [cytosol] + L-Isoleucine [cytosol]

32. Potassium transport via uniport (facilitated diffusion)
   Potassium [extracellular space] → Potassium [cytosol]
   Genes: WP_054670774.1

33. L-leucine transport via ABC system
   ATP [cytosol] + H2O [cytosol] + L-Leucine [extracellular space] → ADP [cytosol] + H+ [cytosol] + L-Leucine [cytosol] + Phosphate [cytosol]

34. Maltose transport via ABC system, EC 3.6.3.19
   ATP [cytosol] + H2O [cytosol] + Maltose [extracellular space] → ADP [cytosol] + H+ [cytosol] + Maltose [cytosol] + Phosphate [cytosol]

35. L-methionine transport via ABC system
   ATP [cytosol] + H2O [cytosol] + L-Methionine [extracellular space] → ADP [cytosol] + H+ [cytosol] + L-Methionine [cytosol] + Phosphate [cytosol]
   Genes: WP_054669026.1 and WP_054669028.1 and WP_056978195.1

36. L methionine S oxide transport via ABC system
   ATP [cytosol] + H2O [cytosol] + L Methionine S oxide [extracellular space] → ADP [cytosol] + H+ [cytosol] + Phosphate [cytosol] + L Methionine S oxide [cytosol]
   Genes: WP_054669026.1 and WP_054669028.1 and WP_056978195.1

37. L methionine R oxide transport via ABC system
   ATP [cytosol] + H2O [cytosol] + L methionine R oxide [extracellular space] → ADP [cytosol] + H+ [cytosol] + Phosphate [cytosol] + L methionine R oxide [cytosol]
   Genes: WP_054669026.1 and WP_054669028.1 and WP_056978195.1

38. Magnesium transport via ABC system, EC 3.6.3.2
   ATP [cytosol] + H2O [cytosol] + Magnesium [extracellular space] → ADP [cytosol] + H+ [cytosol] + Magnesium [cytosol] + Phosphate [cytosol]
   Genes: WP_082620608.1

39. Manganese transport in via proton symport
   H+ [extracellular space] + Mn2+ [extracellular space] → H+ [cytosol] + Mn2+ [cytosol]
   Genes: WP_056977598.1

40. Sodium proton antiporter (H:NA is 2)
   Sodium [cytosol] + 2 H+ [extracellular space] → 2 H+ [cytosol] + Sodium [extracellular space]
   Genes: WP_056977420.1 or WP_082620546.1

41. Octadecanoate transport via proton symport
   H+ [periplasm] + Octadecanoate (n-C18:0) [periplasm] → H+ [cytosol] + Octadecanoate (n-C18:0) [cytosol]

42. Octadecenoate transport via proton symport
   H+ [periplasm] + Octadecenoate (n-C18:1) [periplasm] → H+ [cytosol] + Octadecenoate (n-C18:1) [cytosol]

43. Pdima translocase
   Phthiocerol dimycocerosate A (Mtb) [cytosol] → Phthiocerol dimycocerosate A (Mtb) [extracellular space]

44. L phenylalanine reversible transport via proton symport
   H+ [extracellular space] + L-Phenylalanine [extracellular space] ⇌ H+ [cytosol] + L-Phenylalanine [cytosol]

45. Phosphate transport via ABC system, EC 3.6.3.27
   ATP [cytosol] + H2O [cytosol] + Phosphate [extracellular space] → ADP [cytosol] + H+ [cytosol] + 2 Phosphate [cytosol]
   Genes: WP_056978089.1 or (WP_054669377.1 and WP_056978086.1 and WP_056978087.1 and WP_056978089.1)

46. L-proline transport via ABC system
   ATP [cytosol] + H2O [cytosol] + L-Proline [extracellular space] → ADP [cytosol] + H+ [cytosol] + Phosphate [cytosol] + L-Proline [cytosol]
   Genes: WP_056977193.1 and WP_056977195.1

47. D-ribose transport via ABC system, EC 3.6.3.17
   ATP [cytosol] + H2O [cytosol] + D-Ribose [extracellular space] → ADP [cytosol] + H+ [cytosol] + Phosphate [cytosol] + D-Ribose [cytosol]
   Genes: WP_054671125.1 and WP_056977538.1

48. Riboflavin transport in via proton symport
   H+ [extracellular space] + Riboflavin [extracellular space] → H+ [cytosol] + Riboflavin [cytosol]
   Genes: WP_056978309.1

49. L serine reversible transport via proton symport
   H+ [extracellular space] + L-Serine [extracellular space] ⇌ H+ [cytosol] + L-Serine [cytosol]
   Genes: WP_056978252.1

50. Spermidine transport via ABC system, EC 3.6.3.31
   ATP [cytosol] + H2O [cytosol] + Spermidine [extracellular space] → ADP [cytosol] + H+ [cytosol] + Phosphate [cytosol] + Spermidine [cytosol]
   Genes: WP_056978706.1 and WP_056978708.1 and WP_056978709.1 and WP_056978712.1

51. Sulfoacetate transport via ABC system
   ATP [cytosol] + H2O [cytosol] + Sulfoacetate [extracellular space] → ADP [cytosol] + H+ [cytosol] + Phosphate [cytosol] + Sulfoacetate [cytosol]

52. L threonine reversible transport via proton symport
   H+ [extracellular space] + L-Threonine [extracellular space] ⇌ H+ [cytosol] + L-Threonine [cytosol]

53. L tryptophan reversible transport via proton symport
   H+ [extracellular space] + L-Tryptophan [extracellular space] ⇌ H+ [cytosol] + L-Tryptophan [cytosol]

54. Tetradecanoate transport via proton symport
   H+ [periplasm] + Tetradecanoate (n-C14:0) [periplasm] → H+ [cytosol] + Tetradecanoate (n-C14:0) [cytosol]

55. Urate permease
   H+ [extracellular space] + Urate [extracellular space] ⇌ H+ [cytosol] + Urate [cytosol]
   Genes: WP_056977689.1

56. L valine reversible transport via proton symport
   H+ [extracellular space] + L-Valine [extracellular space] ⇌ H+ [cytosol] + L-Valine [cytosol]

57. Xanthine transport in via proton symport
   H+ [extracellular space] + Xanthine [extracellular space] → H+ [cytosol] + Xanthine [cytosol]
   Genes: WP_056977689.1

58. D-xylose transport in via proton symport
   H+ [extracellular space] + D-Xylose [extracellular space] → H+ [cytosol] + D-Xylose [cytosol]
   Genes: WP_056978867.1

59. Copper transport via ABC system, EC 3.6.3.4
   ATP [cytosol] + H2O [cytosol] + Cu2+ [extracellular space] → ADP [cytosol] + Cu2+ [cytosol] + H+ [cytosol] + Phosphate [cytosol]

60. Copper export via ATPase, EC 3.6.3.4
   ATP [cytosol] + Cu2+ [cytosol] + H2O [cytosol] → ADP [cytosol] + H+ [cytosol] + Phosphate [cytosol] + Cu2+ [extracellular space]
   Genes: WP_056977632.1

61. Zinc transport out via antiport
   Zinc [cytosol] + H+ [extracellular space] + Potassium [extracellular space] → H+ [cytosol] + Potassium [cytosol] + Zinc [extracellular space]
   Genes: WP_056978599.1

62. Zinc transport via ABC system, EC 3.6.3.5
   ATP [cytosol] + H2O [cytosol] + Zinc [extracellular space] → ADP [cytosol] + H+ [cytosol] + Phosphate [cytosol] + Zinc [cytosol]

Genes: WP_056978037.1, WP_056977614.1, WP_056978599.1, WP_056977193.1, WP_056977195.1, WP_056978538.1, WP_056978540.1, WP_056978542.1, WP_056978484.1, WP_056977632.1, WP_056978252.1, WP_056977527.1, WP_056977529.1, WP_056977531.1, WP_056977533.1, WP_056977796.1, WP_056978500.1, WP_056978631.1, WP_056978633.1, WP_056978634.1, WP_056978636.1, WP_056977287.1, WP_056977289.1, WP_056977395.1, WP_056977398.1, WP_056977400.1, WP_056977739.1, WP_056977129.1, WP_054670774.1, WP_054669026.1, WP_054669028.1, WP_056978195.1, WP_082620608.1, WP_056977598.1, WP_056977420.1, WP_082620546.1, WP_056978089.1, WP_054669377.1, WP_056978086.1, WP_056978087.1, WP_054671125.1, WP_056977538.1, WP_056978309.1, WP_056978706.1, WP_056978708.1, WP_056978709.1, WP_056978712.1, WP_056977689.1, WP_056978867.1